2-deoxy-D-ribose 1-phosphate degradation in Platysteira castanea

Class: Carbohydrate degradation. Proteins placed by automatic annotation (unreviewed entries).

Sub-pathway: D-glyceraldehyde 3-phosphate and acetaldehyde from 2-deoxy-alpha-D-ribose 1-phosphate
Step 2 of 2: deoxyribose-phosphate aldolase (EC 4.1.2.4). Genes: Dera (DYACAS_R03211, A0A7K5VM94)
  2-deoxy-D-ribose 5-phosphate = D-glyceraldehyde 3-phosphate + acetaldehyde [RHEA:12821]
